Selenocysteinyl-tRNA(Sec) biosynthesis in Streptomyces collinus Tu 365

Class: Aminoacyl-tRNA biosynthesis. Proteins placed by automatic annotation (unreviewed entries).

Sub-pathway: L-seryl-tRNA(Sec) from L-serine and tRNA(Sec)
Step 1 of 1: serine--tRNA ligase (EC 6.1.1.11). Genes: serS (B446_18805, S5VQF5)
  tRNA(Sec) + L-serine + ATP = L-seryl-tRNA(Sec) + AMP + diphosphate + H(+) [RHEA:42580]
  tRNA(Ser) + L-serine + ATP = L-seryl-tRNA(Ser) + AMP + diphosphate + H(+) [RHEA:12292]

Sub-pathway: selenocysteinyl-tRNA(Sec) from L-seryl-tRNA(Sec) (bacterial route)
Step 1 of 1: L-seryl-tRNA(Sec) selenium transferase (EC 2.9.1.1). Genes: selA (B446_03830, S5UL22)
  L-seryl-tRNA(Sec) + selenophosphate + H(+) = L-selenocysteinyl-tRNA(Sec) + phosphate [RHEA:22728]
